Organism: Dioscorea dumetorum
Source: MapMan bin assignment (PLAZA 5.0)

Factor (2):
DDU314G0116, DDU230G0027

Factor (1):
DDU479G0084

Factor (2):
DDU689G0500, DDU776G0020

Factor (1):
DDU822G0015

Factor (1):
DDU440G0160

Factor (1):
DDU613G0024

MapMan bin: Photosynthesis > photophosphorylation > photosystem I > assembly and maintenance
Identifier: 1.1.4.3
Parent bin: Photosynthesis > photophosphorylation > photosystem I
Child terms with annotated genes: Photosynthesis > photophosphorylation > photosystem I > assembly and maintenance > assembly factor (HCF101) (2); Photosynthesis > photophosphorylation > photosystem I > assembly and maintenance > assembly factor (PPD1) (1); Photosynthesis > photophosphorylation > photosystem I > assembly and maintenance > assembly factor (PYG7) (2); Photosynthesis > photophosphorylation > photosystem I > assembly and maintenance > assembly factor (Y3IP1) (1); Photosynthesis > photophosphorylation > photosystem I > assembly and maintenance > assembly factor (PSA2) (1); Photosynthesis > photophosphorylation > photosystem I > assembly and maintenance > assembly factor (PSA3) (1)
